Organism: Arabidopsis thaliana
Source: MapMan bin assignment (Mercator4 X4, Ensembl Plants 39)

Genes assigned to this bin (5):
AT2G03130, AT4G36420, AT4G37660, AT1G70190, AT3G06040

MapMan bin: Protein biosynthesis > organelle translation machineries > mitochondrial ribosome > large subunit proteome > mtRPL7/L12 component
Identifier: 17.6.1.1.8
Parent bin: Protein biosynthesis > organelle translation machineries > mitochondrial ribosome > large subunit proteome
